Pentose phosphate pathway - Anopheles maculipalpis
KEGG pathway amap00030
Organism: Anopheles maculipalpis (Eukaryotes > Animals > Insects > Diptera)
Projected from a reference pathway through KEGG orthologs, so not all of it need apply to this organism.
Only part of this genome's gene assignments is listed here.
Class: Metabolism > Carbohydrate metabolism

[Pentose phosphate pathway (Pentose phosphate cycle) (module M00004, complete in this genome)]
1. beta-D-Glucose 6-phosphate => D-Glucono-1,5-lactone 6-phosphate. beta-D-Glucose 6-phosphate + NADP+ <=> D-Glucono-1,5-lactone 6-phosphate + NADPH + H+ (R02736, EC 1.1.1.363, 1.1.1.49). Catalysed by glucose-6-phosphate 1-dehydrogenase: Zw (126556041). Alternatively: beta-D-Glucose 6-phosphate + NAD+ <=> D-Glucono-1,5-lactone 6-phosphate + NADH + H+ (R10907, EC 1.1.1.363). Catalysed by glucose-6-phosphate 1-dehydrogenase: Zw.
2. D-Glucono-1,5-lactone 6-phosphate => 6-Phospho-D-gluconate. D-Glucono-1,5-lactone 6-phosphate + H2O <=> 6-Phospho-D-gluconate (R02035, EC 3.1.1.31). Catalysed by 6-phosphogluconolactonase: 126568447.
3. 6-Phospho-D-gluconate => D-Ribulose 5-phosphate. 6-Phospho-D-gluconate + NADP+ <=> D-Ribulose 5-phosphate + CO2 + NADPH + H+ (R01528, EC 1.1.1.44). Catalysed by 6-phosphogluconate dehydrogenase: Pgd (126557892). Alternatively: 6-Phospho-D-gluconate + NAD+ <=> D-Ribulose 5-phosphate + CO2 + NADH + H+ (R10221, EC 1.1.1.343). Catalysed by 6-phosphogluconate dehydrogenase: Pgd.
4. D-Ribulose 5-phosphate <=> D-Xylulose 5-phosphate (R01529, EC 5.1.3.1). Catalysed by ribulose-phosphate 3-epimerase: Rpe (126560809).
5. From the product of step 3: D-Ribulose 5-phosphate <=> D-Ribose 5-phosphate. D-Ribose 5-phosphate <=> D-Ribulose 5-phosphate (R01056, EC 5.3.1.6). Catalysed by ribose 5-phosphate isomerase A: Rpi (126568425).
6. D-Ribose 5-phosphate + D-Xylulose 5-phosphate <=> Sedoheptulose 7-phosphate + D-Glyceraldehyde 3-phosphate. Sedoheptulose 7-phosphate + D-Glyceraldehyde 3-phosphate <=> D-Ribose 5-phosphate + D-Xylulose 5-phosphate (R01641, EC 2.2.1.1). Catalysed by transketolase: 126567996.
7. Sedoheptulose 7-phosphate + D-Glyceraldehyde 3-phosphate <=> D-Erythrose 4-phosphate + D-Fructose 6-phosphate (R08575, EC 2.2.1.2). Catalysed by transaldolase: Taldo (126556196).
8. D-Erythrose 4-phosphate + D-Xylulose 5-phosphate <=> D-Fructose 6-phosphate + D-Glyceraldehyde 3-phosphate. D-Fructose 6-phosphate + D-Glyceraldehyde 3-phosphate <=> D-Erythrose 4-phosphate + D-Xylulose 5-phosphate (R01067, EC 2.2.1.1). Catalysed by transketolase: 126567996.
9. D-Fructose 6-phosphate <=> alpha-D-Glucose 6-phosphate. alpha-D-Glucose 6-phosphate <=> D-Fructose 6-phosphate (R13199, EC 5.3.1.9). Catalysed by glucose-6-phosphate isomerase: Pgi (126568079).
10. alpha-D-Glucose 6-phosphate <=> beta-D-Glucose 6-phosphate (R02739, EC 5.3.1.9). Catalysed by glucose-6-phosphate isomerase: Pgi.

[Further reactions]
D-Fructose 6-phosphate => D-Fructose 1,6-bisphosphate. ATP + D-Fructose 6-phosphate <=> ADP + D-Fructose 1,6-bisphosphate (R00756, EC 2.7.1.11). Catalysed by 6-phosphofructokinase 1: Pfk (126561673).
D-Fructose 1,6-bisphosphate <=> D-Glyceraldehyde 3-phosphate. D-Fructose 1,6-bisphosphate <=> Glycerone phosphate + D-Glyceraldehyde 3-phosphate (R01068, EC 4.1.2.13). Catalysed by fructose-bisphosphate aldolase, class I: Ald1 (126558375).
D-Ribose 5-phosphate <=> 5-Phospho-alpha-D-ribose 1-diphosphate. ATP + D-Ribose 5-phosphate <=> AMP + 5-Phospho-alpha-D-ribose 1-diphosphate (R01049, EC 2.7.6.1). Catalysed by ribose-phosphate pyrophosphokinase: Prps (126562331).
alpha-D-Glucose 6-phosphate <=> beta-D-Fructose 6-phosphate (R02740, EC 5.3.1.9). Catalysed by glucose-6-phosphate isomerase: Pgi.
D-Glycerate => 2-Phospho-D-glycerate. D-Glycerate + ATP <=> 2-Phospho-D-glycerate + ADP (R08572, EC 2.7.1.165). Catalysed by glycerate 2-kinase: 126564549.
D-Glucose => D-Glucono-1,5-lactone. D-Glucose + Quinone <=> D-Glucono-1,5-lactone + Hydroquinone (R00305, EC 1.1.5.9). Catalysed by glucose 1-dehydrogenase (FAD, quinone): Gld (126557461), 126559772.
D-Glucono-1,5-lactone => D-Gluconic acid. D-Glucono-1,5-lactone + H2O <=> D-Gluconic acid (R01519, EC 3.1.1.17). Catalysed by gluconolactonase: 126558412, 126565098, 126565099.
D-Ribose <=> D-Ribose 5-phosphate. ATP + D-Ribose <=> ADP + D-Ribose 5-phosphate (R01051, EC 2.7.1.15). Catalysed by ribokinase: 126558553.
alpha-D-Ribose 1-phosphate <=> D-Ribose 5-phosphate (R01057, EC 5.4.2.2). Catalysed by phosphoglucomutase: Pgm1 (126561953).
2-Deoxy-D-ribose 5-phosphate <=> D-Glyceraldehyde 3-phosphate. 2-Deoxy-D-ribose 5-phosphate <=> D-Glyceraldehyde 3-phosphate + Acetaldehyde (R01066, EC 4.1.2.4). Catalysed by deoxyribose-phosphate aldolase: Dera (126565101).
Deoxyribose <=> 2-Deoxy-D-ribose 5-phosphate. 2-Deoxy-D-ribose 5-phosphate + ADP <=> Deoxyribose + ATP (R02750, EC 2.7.1.15). Catalysed by ribokinase: 126558553.

[Modules complete in this genome]
Pentose phosphate pathway (Pentose phosphate cycle) (M00004)
PRPP biosynthesis, ribose-5P => PRPP (M00005)
Pentose phosphate pathway, oxidative phase, glucose-6P => ribulose-5P (M00006)
Pentose phosphate pathway, non-oxidative phase, fructose-6P => ribose-5P (M00007)
